[NiFe] hydrogenase maturation in Coprobacter secundus subsp. similis

Class: Protein modification. Proteins placed by automatic annotation (unreviewed entries).

Member. Genes: hypF (Cop2CBH44_06580, A0A7G1HRG9)
  C-terminal L-cysteinyl-[HypE protein] + carbamoyl phosphate + ATP + H2O = C-terminal S-carboxamide-L-cysteinyl-[HypE protein] + AMP + phosphate + diphosphate + H(+) [RHEA:55636]
